Organism: Oryza sativa ssp. japonica
Source: MapMan bin assignment (PLAZA 5.0)

Genes assigned to this bin (1):
- LOC4334266 (cytochrome c oxidase subunit 6a, mitochondrial)

MapMan bin: Cellular respiration > oxidative phosphorylation > cytochrome c oxidase complex > core components > component COX6a
Identifier: 2.4.5.1.6
Parent bin: Cellular respiration > oxidative phosphorylation > cytochrome c oxidase complex > core components
